Organism: Citrus clementina
Source: MapMan bin assignment (PLAZA 5.0)

Genes assigned to this bin (2):
- LOC18037599 (2,3-bisphosphoglycerate-dependent phosphoglycerate mutase)
- LOC18042236 (2,3-bisphosphoglycerate-dependent phosphoglycerate mutase)

MapMan bin: Carbohydrate metabolism > plastidial glycolysis > phosphoglycerate mutase
Identifier: 3.12.6
Parent bin: Carbohydrate metabolism > plastidial glycolysis
